Pathway: ABC transporters - Gordonia phthalatica
KEGG pathway goq02010
Organism: Gordonia phthalatica (Prokaryotes > Bacteria > Actinomycetota > Gordonia)
Derived from the reference map by orthology, which does not show that the pathway is active here.
Only part of this genome's gene assignments is listed here.
Class: Environmental Information Processing > Membrane transport

Interactions and regulation (reference wiring, genes placed by orthology)
Key: -> activation, -| inhibition, => induced expression, =| repressed expression, --- binding, -+- dissociation, ..> indirect effect, -/- lost interaction, ... state change.
Orthophosphate is linked to pstB (relation type not given)
Fe3+ is linked to ACH46_05185 [afuA] (relation type not given)
Molybdate is linked to ACH46_15595 [modB] (relation type not given)
L-Cystine is linked to glnQ (relation type not given)
Maltose/Maltodextrin is linked to ACH46_06970 [msmX] (relation type not given)
Betaine/Choline/L-Proline is linked to ACH46_07000 [opuC] (relation type not given)
Galactose oligosaccharide/Cyclomaltodextrin/Maltodextrin is linked to ACH46_06970 [msmX] (relation type not given)
Melibiose/Raffinose/Isomaltotriose is linked to ACH46_06970 [msmX] (relation type not given)
Mannitol/D-Sorbitol is linked to ACH46_06970 [msmX] (relation type not given)
Sucrose/Maltose/alpha,alpha-Trehalose is linked to ACH46_06970 [msmX] (relation type not given)
alpha,alpha-Trehalose/Maltose is linked to the complex of ACH46_06960 [thuF] + ACH46_06955 [thuE] (relation type not given)
Cellobiose is linked to ACH46_06970 [msmX] (relation type not given)
alpha-1,5-L-Arabinobiose/alpha-1,5-L-Arabinotriose/alpha-1,5-L-Arabinotetraose is linked to ACH46_06970 [msmX] (relation type not given)
Chitobiose is linked to ACH46_06970 [msmX] (relation type not given)
Phospholipid is linked to the complex of ACH46_16550 [mlaF] + ACH46_16545 [mlaE] + ACH46_17335 [mlaD] (relation type not given)
Coelichelin/Fe-enterobactin is linked to the complex of ACH46_10650 [fagD] + ACH46_10655 [fepD] + ACH46_11855 [fepC] + ACH46_10660 [fepG] (relation type not given)
D-Glucose/D-Mannose is linked to ACH46_06970 [msmX] (relation type not given)

Genes
ACH46_05185: hypothetical protein [K02012]
ACH46_15595: molybdenum ABC transporter permease [K02018]
pstB (ACH46_03600): phosphate transport system ATP-binding protein [K02036; EC 7.3.2.1]
ACH46_16550: ABC transporter [K02065]
ACH46_16545: ABC transporter permease [K02066]
ACH46_17335: mammalian cell entry protein [K02067]
ACH46_07000: ABC transporter substrate-binding protein [K05845]
glnQ (ACH46_11600): L-cystine transport system ATP-binding protein [K10010; EC 7.4.2.1]
ACH46_06970: ABC transporter ATP-binding protein [K10112; EC 7.5.2.-]
ACH46_06955: ABC transporter substrate-binding protein [K10236]
ACH46_06960: ABC transporter permease [K10237]
ACH46_03490: cysteine ABC transporter ATP-binding protein [K16012]
ACH46_03485: ABC transporter ATP-binding protein [K16013]
ACH46_13825: sulfate ABC transporter substrate-binding protein [K23163]
ACH46_10655: iron ABC transporter permease [K23186]
ACH46_10660: ABC transporter permease [K23187]
ACH46_11855: ABC transporter [K23188; EC 7.2.2.17, 7.2.2.-]
ACH46_10650: iron siderophore-binding protein [K25286]
